Organism: Leptomonas pyrrhocoris. Proteins placed by automatic annotation (unreviewed entries).

Sub-pathway: AMP from adenosine
Step 1 of 1: adenosine kinase (EC 2.7.1.20). Genes: ABB37_02804 (X2C3Q8), ABB37_03522 (A0A0M9G4V3), ABB37_02805 (A0A0N0VGI0)
  adenosine + ATP = AMP + ADP + H(+) [RHEA:20824]

Pathway: AMP biosynthesis via salvage pathway (purine metabolism) in Leptomonas pyrrhocoris.
